Aromatic amino acid biosynthesis in Steroidobacter denitrificans DSM 18526

Genome GCF_001579945.1 (Gammaproteobacteria); 19 of 23 orthologous groups present.

- AroG1, 3-deoxy-D-arabino-heptulosonate 7-phosphate (DAHP) synthase (COG0722; EC 2.5.1.54): ACG33_RS11160 (WP_066921222.1, 360 aa)
  D-erythrose 4-phosphate + phosphoenolpyruvate + H2O = 7-phospho-2-dehydro-3-deoxy-D-arabino-heptonate + phosphate
- AroG2, 3-deoxy-D-arabino-heptulosonate 7-phosphate (DAHP) synthase (COG3200; EC 2.5.1.54): ACG33_RS08130 (WP_066920233.1, 454 aa)
  D-erythrose 4-phosphate + phosphoenolpyruvate + H2O = 7-phospho-2-dehydro-3-deoxy-D-arabino-heptonate + phosphate
- AroB, 3-dehydroquinate synthetase (COG0337; EC 4.2.3.4): ACG33_RS14440 (WP_237392637.1, 402 aa)
  7-phospho-2-dehydro-3-deoxy-D-arabino-heptonate = 3-dehydroquinate + phosphate
- AroQ, 3-dehydroquinate dehydratase (COG0757; EC 4.2.1.10): ACG33_RS12100 (WP_066923364.1, 168 aa)
  3-dehydroquinate = 3-dehydroshikimate + H2O
- AroE, Shikimate 5-dehydrogenase (COG0169; EC 1.1.1.25): ACG33_RS00510 (WP_210399120.1, 280 aa)
  shikimate + NADP(+) = 3-dehydroshikimate + NADPH + H(+)
- AroK, Shikimate kinase (COG0703; EC 2.7.1.71): ACG33_RS14445 (WP_237392638.1, 178 aa)
  shikimate + ATP = 3-phosphoshikimate + ADP + H(+)
- AroA, 5-enolpyruvylshikimate-3-phosphate synthase (COG0128; EC 2.5.1.19): ACG33_RS07105 (WP_066919891.1, 442 aa)
  3-phosphoshikimate + phosphoenolpyruvate = 5-O-(1-carboxyvinyl)-3-phosphoshikimate + phosphate
- AroC, Chorismate synthase (COG0082; EC 4.2.3.5): ACG33_RS10385 (WP_066920982.1, 370 aa)
  5-O-(1-carboxyvinyl)-3-phosphoshikimate = chorismate + phosphate
- PheA, Chorismate mutase (COG1605; EC 5.4.99.5): ACG33_RS03230 (WP_066918647.1, 369 aa), ACG33_RS07095 (WP_083536533.1, 414 aa)
  chorismate = prephenate
- PheA2, Prephenate dehydratase (COG0077; EC 4.2.1.51): ACG33_RS07095 (WP_083536533.1, 414 aa)
  prephenate + H(+) = 3-phenylpyruvate + CO2 + H2O
- TyrA, Prephenate dehydrogenase (COG0287; EC 1.3.1.12): ACG33_RS03230 (WP_066918647.1, 369 aa)
  prephenate + NAD(+) = 3-(4-hydroxyphenyl)pyruvate + CO2 + NADH
- TrpE, Anthranilate/para-aminobenzoate synthases component I (COG0147): ACG33_RS07755 (WP_237392708.1, 490 aa), ACG33_RS14870 (WP_066922365.1, 465 aa)
- PabA, Anthranilate/para-aminobenzoate synthase component II (glutamine amidotransferase) (COG0512): ACG33_RS14865 (WP_066922363.1, 203 aa)
- TrpD, Anthranilate phosphoribosyltransferase glycosyltransferase domain (COG0547; EC 2.4.2.18): ACG33_RS14860 (WP_066922360.1, 341 aa)
  N-(5-phospho-beta-D-ribosyl)anthranilate + diphosphate = 5-phospho-alpha-D-ribose 1-diphosphate + anthranilate
- TrpF, Phosphoribosylanthranilate isomerase (COG0135; EC 5.3.1.24): ACG33_RS14850 (WP_066922356.1, 214 aa)
  N-(5-phospho-beta-D-ribosyl)anthranilate = 1-(2-carboxyphenylamino)-1-deoxy-D-ribulose 5-phosphate
- TrpC, Indole-3-glycerol phosphate synthase (COG0134; EC 4.1.1.48): ACG33_RS14855 (WP_066922358.1, 294 aa)
  1-(2-carboxyphenylamino)-1-deoxy-D-ribulose 5-phosphate + H(+) = (1S,2R)-1-C-(indol-3-yl)glycerol 3-phosphate + CO2 + H2O
- TrpA, Tryptophan synthase alpha chain (COG0159; EC 4.2.1.20): ACG33_RS14840 (WP_083537048.1, 258 aa)
  (1S,2R)-1-C-(indol-3-yl)glycerol 3-phosphate + L-serine = D-glyceraldehyde 3-phosphate + L-tryptophan + H2O
- TrpB, Tryptophan synthase beta chain (COG0133; EC 4.2.1.20): ACG33_RS14845 (WP_168160117.1, 414 aa)
  (1S,2R)-1-C-(indol-3-yl)glycerol 3-phosphate + L-serine = D-glyceraldehyde 3-phosphate + L-tryptophan + H2O
- TrpB2, Predicted alternative tryptophan synthase beta-subunit (paralog of TrpB) (COG1350; EC 4.2.1.20): ACG33_RS00165 (WP_066917813.1, 449 aa)
  (1S,2R)-1-C-(indol-3-yl)glycerol 3-phosphate + L-serine = D-glyceraldehyde 3-phosphate + L-tryptophan + H2O
Not found in this genome: AroGA (COG2876), AroD (COG0710), AroK2 (COG1685), AroH (COG4401)
